Organism: Lactococcus lactis 1064-C11
Source: Lactococcus_lactis_1064_C11_PGDB PathoLogic 1.0 (computationally predicted pathway/genome database)

Steps:
1. uroporphyrinogen-III + 4 H+ => coproporphyrinogen III + 4 CO2 (EC 4.1.1.37)
   no enzyme is linked to this step in the database
2. 2 S-adenosyl-L-methionine + coproporphyrinogen III => protoporphyrinogen IX + 2 CO2 + 2 L-methionine + 2 5'-deoxyadenosine (EC 1.3.98.3)
   no enzyme is linked to this step in the database
3. 3 menaquinone + protoporphyrinogen IX [in] => 3 menaquinol + protoporphyrin IX [in] (EC 1.3.5.3)
   no enzyme is linked to this step in the database
4. protoporphyrin IX + Fe2+ => protoheme + 2 H+ (EC 4.98.1.1)
   enzyme: Ferrochelatase, encoded by hemH (PPHIGDPK_02183)

Genes (1): hemH

Pathway name: heme b biosynthesis II (oxygen-independent)

Identifier: HEMESYN2-PWY
Pathway class: Heme b Biosynthesis
Evidence: experimental
